Valine, leucine and isoleucine degradation - Terribacillus saccharophilus
KEGG pathway tap00280
Organism: Terribacillus saccharophilus (Prokaryotes > Bacteria > Bacilli > Terribacillus)
Derived from the reference map by orthology, which does not show that the pathway is active here.
Class: Metabolism > Amino acid metabolism

## Reactions
L-Leucine <=> 4-Methyl-2-oxopentanoate. L-Leucine + 2-Oxoglutarate <=> 4-Methyl-2-oxopentanoate + L-Glutamate (R01090, EC 2.6.1.42). Catalysed by branched-chain amino acid aminotransferase: GZ22_07830.
4-Methyl-2-oxopentanoate + Thiamin diphosphate => 3-Methyl-1-hydroxybutyl-ThPP. 4-Methyl-2-oxopentanoate + Thiamin diphosphate <=> 3-Methyl-1-hydroxybutyl-ThPP + CO2 (R07601, EC 1.2.4.4). Catalysed by 2-oxoisovalerate dehydrogenase E1 component subunit alpha: GZ22_08805; 2-oxoisovalerate dehydrogenase E1 component subunit beta: GZ22_08800.
3-Methyl-1-hydroxybutyl-ThPP + Enzyme N6-(lipoyl)lysine <=> [Dihydrolipoyllysine-residue (2-methylpropanoyl)transferase] S-(3-methylbutanoyl)dihydrolipoyllysine + Thiamin diphosphate (R07602, EC 1.2.4.4). Catalysed by 2-oxoisovalerate dehydrogenase E1 component subunit alpha: GZ22_08805; 2-oxoisovalerate dehydrogenase E1 component subunit beta: GZ22_08800.
[Dihydrolipoyllysine-residue (2-methylpropanoyl)transferase] S-(3-methylbutanoyl)dihydrolipoyllysine => 3-Methylbutanoyl-CoA + Enzyme N6-(dihydrolipoyl)lysine. 3-Methylbutanoyl-CoA + Enzyme N6-(dihydrolipoyl)lysine <=> CoA + [Dihydrolipoyllysine-residue (2-methylpropanoyl)transferase] S-(3-methylbutanoyl)dihydrolipoyllysine (R04097, EC 2.3.1.168). Catalysed by 2-oxoisovalerate dehydrogenase E2 component (dihydrolipoyl transacylase): GZ22_08795.
Enzyme N6-(dihydrolipoyl)lysine => Enzyme N6-(lipoyl)lysine. Enzyme N6-(dihydrolipoyl)lysine + NAD+ <=> Enzyme N6-(lipoyl)lysine + NADH + H+ (R07618, EC 1.8.1.4). Catalysed by dihydrolipoyl dehydrogenase: GZ22_06180, GZ22_08810.
L-Leucine <=> 4-Methyl-2-oxopentanoate. L-Leucine + H2O + NAD+ <=> 4-Methyl-2-oxopentanoate + Ammonia + NADH + H+ (R01088, EC 1.4.1.9). Catalysed by leucine dehydrogenase: GZ22_08820.
3-Methyl-2-oxobutanoic acid + Thiamin diphosphate => 2-Methyl-1-hydroxypropyl-ThPP. 3-Methyl-2-oxobutanoic acid + Thiamin diphosphate <=> 2-Methyl-1-hydroxypropyl-ThPP + CO2 (R07599, EC 1.2.4.4). Catalysed by 2-oxoisovalerate dehydrogenase E1 component subunit alpha: GZ22_08805; 2-oxoisovalerate dehydrogenase E1 component subunit beta: GZ22_08800.
2-Methyl-1-hydroxypropyl-ThPP + Enzyme N6-(lipoyl)lysine <=> [Dihydrolipoyllysine-residue (2-methylpropanoyl)transferase] S-(2-methylpropanoyl)dihydrolipoyllysine + Thiamin diphosphate (R07600, EC 1.2.4.4). Catalysed by 2-oxoisovalerate dehydrogenase E1 component subunit alpha: GZ22_08805; 2-oxoisovalerate dehydrogenase E1 component subunit beta: GZ22_08800.
(S)-3-Methyl-2-oxopentanoic acid + Thiamin diphosphate => 2-Methyl-1-hydroxybutyl-ThPP. (S)-3-Methyl-2-oxopentanoic acid + Thiamin diphosphate <=> 2-Methyl-1-hydroxybutyl-ThPP + CO2 (R07603, EC 1.2.4.4). Catalysed by 2-oxoisovalerate dehydrogenase E1 component subunit alpha: GZ22_08805; 2-oxoisovalerate dehydrogenase E1 component subunit beta: GZ22_08800.
Enzyme N6-(lipoyl)lysine + 2-Methyl-1-hydroxybutyl-ThPP => [Dihydrolipoyllysine-residue (2-methylpropanoyl)transferase] S-(2-methylbutanoyl)dihydrolipoyllysine + Thiamin diphosphate. 2-Methyl-1-hydroxybutyl-ThPP + Enzyme N6-(lipoyl)lysine <=> [Dihydrolipoyllysine-residue (2-methylpropanoyl)transferase] S-(2-methylbutanoyl)dihydrolipoyllysine + Thiamin diphosphate (R07604, EC 1.2.4.4). Catalysed by 2-oxoisovalerate dehydrogenase E1 component subunit alpha: GZ22_08805; 2-oxoisovalerate dehydrogenase E1 component subunit beta: GZ22_08800.
[Dihydrolipoyllysine-residue (2-methylpropanoyl)transferase] S-(2-methylbutanoyl)dihydrolipoyllysine => (S)-2-Methylbutanoyl-CoA + Enzyme N6-(dihydrolipoyl)lysine. (S)-2-Methylbutanoyl-CoA + Enzyme N6-(dihydrolipoyl)lysine <=> CoA + [Dihydrolipoyllysine-residue (2-methylpropanoyl)transferase] S-(2-methylbutanoyl)dihydrolipoyllysine (R03174, EC 2.3.1.168). Catalysed by 2-oxoisovalerate dehydrogenase E2 component (dihydrolipoyl transacylase): GZ22_08795.
[Dihydrolipoyllysine-residue (2-methylpropanoyl)transferase] S-(2-methylpropanoyl)dihydrolipoyllysine => 2-Methylpropanoyl-CoA + Enzyme N6-(dihydrolipoyl)lysine. 2-Methylpropanoyl-CoA + Enzyme N6-(dihydrolipoyl)lysine <=> CoA + [Dihydrolipoyllysine-residue (2-methylpropanoyl)transferase] S-(2-methylpropanoyl)dihydrolipoyllysine (R02662, EC 2.3.1.168). Catalysed by 2-oxoisovalerate dehydrogenase E2 component (dihydrolipoyl transacylase): GZ22_08795.
(S)-3-Hydroxyisobutyrate <=> (S)-Methylmalonate semialdehyde. (S)-3-Hydroxyisobutyrate + NAD+ <=> (S)-Methylmalonate semialdehyde + NADH + H+ (R05066, EC 1.1.1.31). Catalysed by 3-hydroxyisobutyrate dehydrogenase: GZ22_14635.
(S)-Methylmalonate semialdehyde => Methylmalonate. (S)-Methylmalonate semialdehyde + NAD+ + H2O <=> Methylmalonate + NADH + H+ (R03869, EC 1.2.1.3). Catalysed by aldehyde dehydrogenase (NAD+): GZ22_04260, GZ22_14185.
L-Valine <=> 3-Methyl-2-oxobutanoic acid. L-Valine + 2-Oxoglutarate <=> 3-Methyl-2-oxobutanoic acid + L-Glutamate (R01214, EC 2.6.1.42). Catalysed by branched-chain amino acid aminotransferase: GZ22_07830.
L-Valine <=> 3-Methyl-2-oxobutanoic acid. L-Valine + H2O + NAD+ <=> 3-Methyl-2-oxobutanoic acid + Ammonia + NADH + H+ (R01434, EC 1.4.1.9). Catalysed by leucine dehydrogenase: GZ22_08820.
L-Isoleucine <=> (S)-3-Methyl-2-oxopentanoic acid. L-Isoleucine + 2-Oxoglutarate <=> (S)-3-Methyl-2-oxopentanoic acid + L-Glutamate (R02199, EC 2.6.1.42). Catalysed by branched-chain amino acid aminotransferase: GZ22_07830.
